Organism: Chenopodium quinoa
Source: MapMan bin assignment (MapMan store resource 546)

Genes assigned to this bin (3):
- aur62006503-ra
- aur62035016-ra
- aur62041898-ra

MapMan bin: Lipid metabolism > sphingolipid metabolism > ceramide biosynthesis > serine C-palmitoyltransferase activity > serine C-palmitoyltransferase complex > catalytic subunit LCB1
Identifier: 5.4.1.1.1.1
Parent bin: Lipid metabolism > sphingolipid metabolism > ceramide biosynthesis > serine C-palmitoyltransferase activity > serine C-palmitoyltransferase complex
